Organism: Callithrix jacchus

Receptors in cell-cell communication lists:
ALK: listed by ConnectomeDB2025; inferred from the human pair; PMID 11278720
ITGAM: listed by ConnectomeDB2025; inferred from the human pair; PMID 28939773
ITGAV: listed by ConnectomeDB2025; inferred from the human pair; PMID 19141530
ITGB2: listed by ConnectomeDB2025; inferred from the human pair; PMID 28939773
ITGB3: listed by ConnectomeDB2025; inferred from the human pair; PMID 19141530
KDR: listed by ConnectomeDB2025; inferred from the human pair; PMID 32681389
MFRP: listed by ConnectomeDB2025; inferred from the human pair; PMID 36178190
NRP1: listed by ConnectomeDB2025; inferred from the human pair; PMID 26408254
PTPRB: listed by ConnectomeDB2025; inferred from the human pair; PMID 9660874
PTPRZ1: listed by ConnectomeDB2025; inferred from the human pair; PMID 10212223, 10706604, 16814777
RNF167: listed by ConnectomeDB2025; inferred from the human pair; PMID 36178190
ROR1: listed by ConnectomeDB2025; inferred from the human pair; PMID 36178190
SDC1: listed by ConnectomeDB2025; inferred from the human pair; PMID 15226297
SDC2: listed by ConnectomeDB2025; inferred from the human pair; PMID 39285301
SDC3: listed by ConnectomeDB2025; inferred from the human pair; PMID 8175719
SDC4: listed by ConnectomeDB2025; inferred from the human pair; PMID 15226297

Ligand: PTN